Pathway: Sulfur relay system - Pseudomonas fluorescens SBW25
KEGG pathway pfs04122
Organism: Pseudomonas fluorescens SBW25 (Prokaryotes > Bacteria > other Gammaproteobacteria > Pseudomonas)
Projected from a reference pathway through KEGG orthologs, so not all of it need apply to this organism.
Class: Genetic Information Processing > Folding, sorting and degradation

## Interactions and regulation (reference wiring, genes placed by orthology)
  Key: -> activation, -| inhibition, => induced expression, =| repressed expression, --- binding, -+- dissociation, ..> indirect effect, -/- lost interaction, ... state change.
  iscS/PFLU_5068 [iscS] -> rhdA/PFLU_5786 [TST]
  iscS/PFLU_5068 [iscS] -> PFLU_1473 [tusA]/PFLU_1544 [tusA]
  PFLU_1473 [tusA]/PFLU_1544 [tusA] -> PFLU_3790 [tusD]
  PFLU_3790 [tusD] -> PFLU_3791 [tusC]; PFLU_3793 [tusE]
  PFLU_3793 [tusE] -> PFLU_3811 [mnmA] (binding/association)
  moaD --- moeB/PFLU_4624 [moeZR]
  moaD -> moaE
  iscS/PFLU_5068 [iscS] -> moeB/PFLU_4624 [moeZR]
  PFLU_3792 [tusB] -> PFLU_3791 [tusC]
  iscS/PFLU_5068 [iscS] -> thiI

## Genes
  iscS (PFLU_2060): Cysteine desulfurase (EC [K04487; EC 2.8.1.7]
  PFLU_5068: Cysteine desulfurase IscS (EC [K04487; EC 2.8.1.7]
  rhdA (PFLU_0506): Sulfurtransferase [K01011; EC 2.8.1.1, 2.8.1.2]
  PFLU_5786: Putative sulfurtransferase [K01011; EC 2.8.1.1, 2.8.1.2]
  PFLU_1473: Putative SirA-like protein [K04085; EC 2.8.1.-]
  PFLU_1544: Sulfur carrier protein TusA [K04085; EC 2.8.1.-]
  PFLU_3792: Uncharacterized protein [K07237]
  PFLU_3791: DrsE domain-containing protein [K07236]
  PFLU_3790: DrsE domain-containing protein [K07235; EC 2.8.1.-]
  [EC:2.8.1.-]
  PFLU_3793: Sulfurtransferase (EC [K11179; EC 2.8.1.-]
  PFLU_3811: tRNA (5-methylaminomethyl-2-thiouridylate)-methyltransferase [K00566; EC 2.8.1.13]
  moaE (PFLU_0997): MPT synthase subunit 2 (EC (Molybdenum cofactor biosynthesis protein E) (Molybdopterin synthase catalytic subunit) (Molybdopterin-converting factor large subunit) (Molybdopterin-converting factor subunit 2) [K03635; EC 2.8.1.12]
  PFLU_4696: Putative molybdenum cofactor biosynthesis protein [K03639; EC 4.1.99.22]
  moaD (PFLU_0996): Molybdopterin converting factor subunit 1 [K03636]
  moeB (PFLU_0740): Molybdopterin biosynthesis protein [K21029; EC 2.7.7.80]
  PFLU_4624: Putative sulfurylase [K21147; EC 2.7.7.80, 2.7.7.-, 2.8.1.11, 2.8.1.-]
  moaC (PFLU_0995): Cyclic pyranopterin monophosphate synthase (EC (Molybdenum cofactor biosynthesis protein C) [K03637; EC 4.6.1.17]
  moaB (PFLU_1754): Molybdenum cofactor biosynthesis protein [K03638; EC 2.7.7.75]
  thiI (PFLU_0349): tRNA sulfurtransferase (EC (Sulfur carrier protein ThiS sulfurtransferase) (Thiamine biosynthesis protein ThiI) (tRNA 4-thiouridine synthase) [K03151; EC 2.8.1.4]
  PFLU_5774: Putative thiamine biosynthesis-related protein [K03154]
